Organism: Chenopodium quinoa
Source: MapMan bin assignment (PLAZA 5.0)

Genes assigned to this bin (2):
- LOC110714066 (ATP-dependent DNA helicase 2 subunit KU80)
- LOC110721419 (ATP-dependent DNA helicase 2 subunit KU80-like)

MapMan bin: DNA damage response > nonhomologous end-joining (NHEJ) repair > Ku70-Ku80 helicase complex > component KU80
Identifier: 14.4.1.2
Parent bin: DNA damage response > nonhomologous end-joining (NHEJ) repair > Ku70-Ku80 helicase complex
